# Carbon fixation pathways in prokaryotes - Leclercia adecarboxylata
KEGG pathway lax00720
Organism: Leclercia adecarboxylata (Prokaryotes > Bacteria > Enterobacteria > Leclercia)
Projected from a reference pathway through KEGG orthologs, so not all of it need apply to this organism.
Class: Metabolism > Energy metabolism

Phosphate acetyltransferase-acetate kinase pathway, acetyl-CoA => acetate (module M00579, complete in this genome):
1) Acetyl-CoA <=> Acetyl phosphate. Acetyl-CoA + Orthophosphate <=> CoA + Acetyl phosphate (R00230, EC 2.3.1.8). Catalysed by phosphate acetyltransferase: APT61_06785.
2) Acetyl phosphate <=> Acetate. ATP + Acetate <=> ADP + Acetyl phosphate (R00315, EC 2.7.2.1). Catalysed by acetate kinase: APT61_06790.

Reductive citrate cycle (Arnon-Buchanan cycle) (module M00173, partly present):
1) Acetyl-CoA => Pyruvate. 2 Reduced ferredoxin + Acetyl-CoA + CO2 + 2 H+ <=> 2 Oxidized ferredoxin + Pyruvate + CoA (R01196, EC 1.2.7.1). Catalysed by pyruvate-ferredoxin/flavodoxin oxidoreductase: APT61_09965. Alternatively: Pyruvate + CoA + Oxidized flavodoxin <=> Acetyl-CoA + CO2 + Reduced flavodoxin (R10866, EC 1.2.8.1). Catalysed by pyruvate-ferredoxin/flavodoxin oxidoreductase: APT61_09965.
2) Pyruvate => Phosphoenolpyruvate. ATP + Pyruvate + H2O <=> AMP + Phosphoenolpyruvate + Orthophosphate (R00199, EC 2.7.9.2). Catalysed by pyruvate, water dikinase: APT61_12935.
3) Phosphoenolpyruvate => Oxaloacetate. Orthophosphate + Oxaloacetate <=> H2O + Phosphoenolpyruvate + CO2 (R00345, EC 4.1.1.31). Catalysed by phosphoenolpyruvate carboxylase: APT61_00665.
4) Oxaloacetate => (S)-Malate. (S)-Malate + NAD+ <=> Oxaloacetate + NADH + H+ (R00342, EC 1.1.1.37). Catalysed by malate dehydrogenase: APT61_02480.
5) (S)-Malate <=> Fumarate. (S)-Malate <=> Fumarate + H2O (R01082, EC 4.2.1.2). Catalysed by fumarate hydratase D: APT61_12850; fumarate hydratase, class I: APT61_12190; fumarate hydratase, class II: fumC (APT61_12185).
6) Fumarate <=> Succinate. Quinone + Succinate <=> Hydroquinone + Fumarate (R02164, EC 1.3.5.1). Catalysed by succinate dehydrogenase flavoprotein subunit: sdhA (APT61_16115); succinate dehydrogenase iron-sulfur subunit: sdhB (APT61_16110); succinate dehydrogenase cytochrome b subunit: sdhC (APT61_16125); succinate dehydrogenase membrane anchor subunit: sdhD (APT61_16120); succinate dehydrogenase flavoprotein subunit: APT61_20425; succinate dehydrogenase iron-sulfur subunit: APT61_20430; succinate dehydrogenase subunit C: APT61_20435; succinate dehydrogenase subunit D: APT61_20440.
7) Succinate => Succinyl-CoA. ATP + Succinate + CoA <=> ADP + Orthophosphate + Succinyl-CoA (R00405, EC 6.2.1.5). Catalysed by succinyl-CoA synthetase alpha subunit: APT61_16090; succinyl-CoA synthetase beta subunit: sucC (APT61_16095).
8) Succinyl-CoA => 2-Oxoglutarate. Reaction R01197. No gene is listed for this step.
9) 2-Oxoglutarate => Isocitrate. Isocitrate + NADP+ <=> 2-Oxoglutarate + CO2 + NADPH + H+ (R00267, EC 1.1.1.42). Catalysed by isocitrate dehydrogenase: APT61_13780.
10) Isocitrate => cis-Aconitate. Isocitrate <=> cis-Aconitate + H2O (R01900, EC 4.2.1.3). Catalysed by aconitate hydratase: APT61_09565; aconitate hydratase 2 / 2-methylisocitrate dehydratase: APT61_18465.
11) cis-Aconitate => Citrate. Citrate <=> cis-Aconitate + H2O (R01325, EC 4.2.1.3). Catalysed by aconitate hydratase: APT61_09565; aconitate hydratase 2 / 2-methylisocitrate dehydratase: APT61_18465.
12) Citrate => (3S)-Citryl-CoA. Reaction R01322. No gene is listed for this step.
13) (3S)-Citryl-CoA => Oxaloacetate + Acetyl-CoA. Reaction R00354. No gene is listed for this step.

Further reactions:
- Acetyl-CoA => Malonyl-CoA. ATP + Acetyl-CoA + HCO3- <=> ADP + Orthophosphate + Malonyl-CoA (R00742, EC 6.4.1.2). Catalysed by acetyl-CoA carboxylase, biotin carboxylase subunit: APT61_02370; acetyl-CoA carboxylase carboxyl transferase subunit alpha: APT61_18180; acetyl-CoA carboxylase carboxyl transferase subunit beta: APT61_06695; acetyl-CoA carboxylase biotin carboxyl carrier protein: APT61_02375.
- Acetoacetyl-CoA => Acetyl-CoA. 2 Acetyl-CoA <=> CoA + Acetoacetyl-CoA (R00238, EC 2.3.1.9). Catalysed by acetyl-CoA C-acetyltransferase: APT61_04280.
- CO2 => Formate. CO2 + Hydrogen <=> Formate (R12754, EC 1.17.98.5). Catalysed by formate dehydrogenase (hydrogenase) / hydrogen-dependent carbon dioxide reductase: APT61_05060, APT61_05075, APT61_05080, APT61_20760, APT61_20765.
- 10-Formyltetrahydrofolate => 5,10-Methenyltetrahydrofolate. 5,10-Methenyltetrahydrofolate + H2O <=> 10-Formyltetrahydrofolate + H+ (R01655, EC 3.5.4.9). Catalysed by methylenetetrahydrofolate dehydrogenase (NADP+) / methenyltetrahydrofolate cyclohydrolase: APT61_16950.
- 5,10-Methenyltetrahydrofolate => 5,10-Methylenetetrahydrofolate. 5,10-Methylenetetrahydrofolate + NADP+ <=> 5,10-Methenyltetrahydrofolate + NADPH (R01220, EC 1.5.1.5). Catalysed by methylenetetrahydrofolate dehydrogenase (NADP+) / methenyltetrahydrofolate cyclohydrolase: APT61_16950.
- 5,10-Methylenetetrahydrofolate => 5-Methyltetrahydrofolate. 5-Methyltetrahydrofolate + NAD+ <=> 5,10-Methylenetetrahydrofolate + NADH + H+ (R07168, EC 1.5.1.54). Catalysed by methylenetetrahydrofolate reductase (NADH): metF (APT61_00610).
- Acetate => Acetyl-CoA. ATP + Acetate + CoA <=> AMP + Diphosphate + Acetyl-CoA (R00235, EC 6.2.1.1). Catalysed by acetyl-CoA synthetase: APT61_20780.

Modules complete in this genome:
- Phosphate acetyltransferase-acetate kinase pathway, acetyl-CoA => acetate (M00579)
